IMP biosynthesis via de novo pathway in Candidatus Arsenophonus lipoptenae

Class: Purine metabolism. Proteins placed by automatic annotation (unreviewed entries).

Sub-pathway: 5-amino-1-(5-phospho-D-ribosyl)imidazole-4-carboxamide from 5-amino-1-(5-phospho-D-ribosyl)imidazole-4-carboxylate
Step 2 of 2: adenylosuccinate lyase (EC 4.3.2.2). Genes: purB (AUT07_00534, A0A0X9VVS3)
  N(6)-(1,2-dicarboxyethyl)-AMP = fumarate + AMP [RHEA:16853]
  (2S)-2-[5-amino-1-(5-phospho-beta-D-ribosyl)imidazole-4-carboxamido]succinate = 5-amino-1-(5-phospho-beta-D-ribosyl)imidazole-4-carboxamide + fumarate [RHEA:23920]
